# Ribosome - Streptococcus acidominimus
KEGG pathway saco03010
Organism: Streptococcus acidominimus (Prokaryotes > Bacteria > Bacilli > Streptococcus)
The steps and any description are KEGG's general ones. This genome's genes are matched to them by orthology.
Class: Genetic Information Processing > Translation

Genes
rl1 (SAME_00697): large subunit ribosomal protein L1 [K02863]
rplJ (SAME_01472): large subunit ribosomal protein L10 [K02864]
rplK (SAME_00696): large subunit ribosomal protein L11 [K02867]
rplM (SAME_00313): large subunit ribosomal protein L13 [K02871]
rplN (SAME_02308): large subunit ribosomal protein L14 [K02874]
rplO (SAME_02299): large subunit ribosomal protein L15 [K02876]
rplP (SAME_02311): large subunit ribosomal protein L16 [K02878]
rplQ (SAME_02291): large subunit ribosomal protein L17 [K02879]
rplR (SAME_02302): large subunit ribosomal protein L18 [K02881]
rplS (SAME_00822): large subunit ribosomal protein L19 [K02884]
rplT (SAME_00845): large subunit ribosomal protein L20 [K02887]
rplU (SAME_01521): large subunit ribosomal protein L21 [K02888]
rplV (SAME_02313): large subunit ribosomal protein L22 [K02890]
rplW (SAME_02316): large subunit ribosomal protein L23 [K02892]
rplX (SAME_02307): large subunit ribosomal protein L24 [K02895]
rpmA (SAME_01519): large subunit ribosomal protein L27 [K02899]
rpmB (SAME_00354): large subunit ribosomal protein L28 [K02902]
rpmC (SAME_02310): large subunit ribosomal protein L29 [K02904]
rplC (SAME_02318): large subunit ribosomal protein L3 [K02906]
rpmD (SAME_02300): large subunit ribosomal protein L30 [K02907]
rpmE (SAME_01642): large subunit ribosomal protein L31 [K02909]
rpmF (SAME_02358): large subunit ribosomal protein L32 [K02911]
rpmG2 (SAME_02150): large subunit ribosomal protein L33 [K02913]
rpmGA (SAME_02357): large subunit ribosomal protein L33 [K02913]
rpmH (SAME_00227): large subunit ribosomal protein L34 [K02914]
rpmI (SAME_00844): large subunit ribosomal protein L35 [K02916]
rpmJ (SAME_02295): large subunit ribosomal protein L36 [K02919]
rplD (SAME_02317): large subunit ribosomal protein L4 [K02926]
rplE (SAME_02306): large subunit ribosomal protein L5 [K02931]
rplF (SAME_02303): large subunit ribosomal protein L6 [K02933]
rplI (SAME_02449): large subunit ribosomal protein L9 [K02939]
rpsA (SAME_01312): small subunit ribosomal protein S1 [K02945]
rpsJ (SAME_02319): small subunit ribosomal protein S10 [K02946]
rpsK (SAME_02293): small subunit ribosomal protein S11 [K02948]
rpsL (SAME_00251): small subunit ribosomal protein S12 [K02950]
rpsM (SAME_02294): small subunit ribosomal protein S13 [K02952]
rpsN2 (SAME_00285): small subunit ribosomal protein S14 [K02954]
rpsZ (SAME_02305): small subunit ribosomal protein S14 [K02954]
rpsO (SAME_00178): small subunit ribosomal protein S15 [K02956]
rpsP_1 (SAME_00872): small subunit ribosomal protein S16 [K02959]
rpsQ (SAME_02309): small subunit ribosomal protein S17 [K02961]
rpsR (SAME_00389): small subunit ribosomal protein S18 [K02963]
rpsS (SAME_02314): small subunit ribosomal protein S19 [K02965]
rpsB (SAME_02178): small subunit ribosomal protein S2 [K02967]
rpsT (SAME_01177): small subunit ribosomal protein S20 [K02968]
rpsU (SAME_01525): small subunit ribosomal protein S21 [K02970]
rpsC (SAME_02312): small subunit ribosomal protein S3 [K02982]
rpsD (SAME_02445): small subunit ribosomal protein S4 [K02986]
rpsE (SAME_02301): small subunit ribosomal protein S5 [K02988]
rpsF (SAME_00387): small subunit ribosomal protein S6 [K02990]
rpsG (SAME_00252): small subunit ribosomal protein S7 [K02992]
rpsH (SAME_02304): small subunit ribosomal protein S8 [K02994]
rpsI (SAME_00314): small subunit ribosomal protein S9 [K02996]
